Peptidoglycan degradation in Vibrio palustris

Class: Cell wall degradation. Proteins placed by automatic annotation (unreviewed entries).

Member. Genes: mpaA (VPAL9027_02493, A0A1R4B6F5)
  L-alanyl-gamma-D-glutamyl-meso-2,6-diaminopimelate + H2O = L-alanyl-D-glutamate + meso-2,6-diaminopimelate [RHEA:28398]
